AGORA2 Alcaligenes faecalis subsp faecalis NBRC 13111: Vitamin B2 metabolism
Organism: Alcaligenes faecalis subsp faecalis NBRC 13111
13 reactions and 14 genes.

1. 3,4-Dihydroxy-2-butanone-4-phosphate synthase, EC 4.1.99.12
   D-ribulose 5-phosphate(2-) => 3,4-dihydroxy-2-butanone 4-phosphate + Formate + proton  (cytosol)
   Genes: g.239717.CDS.3420 and (g.239717.CDS.400 or g.239717.CDS.3420)
   MetaNetX MNXR26412

2. riboflavin synthase, EC 2.5.1.9
   4-(1-D-Ribitylamino)-5-aminouracil + 3,4-dihydroxy-2-butanone 4-phosphate => 6,7-Dimethyl-8-(1-D-ribityl)lumazine + 2 Water + hydrogenphosphate  (cytosol)
   Genes: g.239717.CDS.3478 or g.239717.CDS.2368
   MetaNetX MNXR82301

3. riboflavin synthase, EC 2.5.1.9
   2 6,7-Dimethyl-8-(1-D-ribityl)lumazine => 4-(1-D-Ribitylamino)-5-aminouracil + Riboflavin  (cytosol)
   Genes: g.239717.CDS.758
   MetaNetX MNXR84099

4. Riboflavin Kinase, EC 2.7.1.26
   ATP + Riboflavin => ADP + FMN + proton  (cytosol)
   Genes: g.239717.CDS.3583 and g.239717.CDS.3583
   KEGG R00549; MetaNetX MNXR103429

5. FMN Adenylyltransferase, EC 2.7.7.2
   ATP + FMN + proton => Flavin adenine dinucleotide oxidized + Diphosphate  (cytosol)
   Genes: g.239717.CDS.3583 and g.239717.CDS.3583
   Rhea 17240; KEGG R00161; MetaNetX MNXR95501

6. FMN reductase, EC 1.5.1.29
   FMN + proton + Nicotinamide adenine dinucleotide - reduced => Reduced FMN + Nicotinamide adenine dinucleotide  (cytosol)
   Genes: g.239717.CDS.1575
   MetaNetX MNXR69003

7. Ferroxidase, EC 1.16.3.1
   4 Fe2+ + 4 proton + O2 => 4 Fe3+ + 2 Water  (cytosol)
   Genes: g.239717.CDS.487
   MetaNetX MNXR2250

8. GTP cyclohydrolase II, EC 3.5.4.25
   GTP + 3 Water => 2,5-Diamino-6-hydroxy-4-(5-phosphoribosylamino)-pyrimidine + Formate + 2 proton + Diphosphate  (cytosol)
   Genes: g.239717.CDS.3420 or g.239717.CDS.400
   MetaNetX MNXR2835

9. diaminohydroxyphosphoribosylaminopyrimidine deaminase, EC 3.5.4.26
   2,5-Diamino-6-hydroxy-4-(5-phosphoribosylamino)-pyrimidine + Water + proton => 5-Amino-6-(5-phosphoribosylamino)uracil + Ammonium  (cytosol)
   Genes: (g.239717.CDS.2993 and g.239717.CDS.2993) or (g.239717.CDS.300 or g.239717.CDS.526)
   MetaNetX MNXR82287

10. 5-amino-6-(5-phosphoribosylamino)uracil reductase, EC 1.1.1.193
   5-Amino-6-(5-phosphoribosylamino)uracil + proton + Nicotinamide adenine dinucleotide phosphate - reduced => 5-Amino-6-(5-phosphoribitylamino)uracil + Nicotinamide adenine dinucleotide phosphate  (cytosol)
   Genes: g.239717.CDS.2993 or g.239717.CDS.2993
   MetaNetX MNXR745

11. pyrimidine phosphatase, EC 3.1.3.-
   5-Amino-6-(5-phosphoribitylamino)uracil + Water => 4-(1-D-Ribitylamino)-5-aminouracil + hydrogenphosphate  (cytosol)
   MetaNetX MNXR4352

12. GTP diphosphokinase, EC 2.7.6.5
   ATP + GTP => AMP + Guanosine 3-diphosphate 5-triphosphate + proton  (cytosol)
   Genes: g.239717.CDS.1571 or g.239717.CDS.604
   MetaNetX MNXR69192

13. 5-Nucleotidase (dTMP), EC 3.1.3.35, 3.1.3.5, 3.1.3.89
   Water + NMN => hydrogenphosphate + N-Ribosylnicotinamide  (cytosol)
   Genes: g.239717.CDS.2742
   MetaNetX MNXR15016